Organism: Ovis aries

Receptors in cell-cell communication lists:
AVPR1A (Vasopressin V1a receptor): listed by ConnectomeDB2025; inferred from the human pair; PMID 31664130
AVPR1B: listed by ConnectomeDB2025; inferred from the human pair; PMID 17283236
AVPR2: listed by ConnectomeDB2025; inferred from the human pair; PMID 9884074
OXTR (Oxytocin receptor): listed by ConnectomeDB2025; inferred from the human pair; PMID 10519430, 10698266, 12660315, 1313946, 7475979

Ligand: OXT
Protein name: Oxytocin-neurophysin 1